Adenosylcobalamin biosynthesis in Neobacillus thermocopriae

Class: Cofactor biosynthesis. Proteins placed by automatic annotation (unreviewed entries).

Sub-pathway: cob(II)yrinate a,c-diamide from sirohydrochlorin (anaerobic route)
Step 10 of 10: cobyrinate a,c-diamide synthase (glutamine-hydrolyzing) (EC 6.3.5.11). Genes: cbiA (G4Z05_10320, A0A6B3TUE0)
  cob(II)yrinate + 2 L-glutamine + 2 ATP + 2 H2O = cob(II)yrinate a,c diamide + 2 L-glutamate + 2 ADP + 2 phosphate + 2 H(+) [RHEA:26289]

Sub-pathway: adenosylcobalamin from cob(II)yrinate a,c-diamide
Step 2 of 7: corrinoid adenosyltransferase (EC 2.5.1.17). Genes: G4Z05_04220 (A0A6B3TMD1), G4Z05_08945 (A0A6B3TQU2)
  2 cob(II)alamin + reduced [electron-transfer flavoprotein] + 2 ATP = 2 adenosylcob(III)alamin + 2 triphosphate + oxidized [electron-transfer flavoprotein] + 3 H(+) [RHEA:28671]
  2 cob(II)yrinate a,c diamide + reduced [electron-transfer flavoprotein] + 2 ATP = 2 adenosylcob(III)yrinate a,c-diamide + 2 triphosphate + oxidized [electron-transfer flavoprotein] + 3 H(+) [RHEA:11528]
Step 5 of 7: adenosylcobinamide-phosphate guanylyltransferase (EC 2.7.7.62); adenosylcobinamide kinase (EC 2.7.1.156). Genes: G4Z05_04245 (A0A6B3TP91)
  adenosylcob(III)inamide phosphate + GTP + H(+) = adenosylcob(III)inamide-GDP + diphosphate [RHEA:22712]
  adenosylcob(III)inamide + ATP = adenosylcob(III)inamide phosphate + ADP + H(+) [RHEA:15769]
  adenosylcob(III)inamide + GTP = adenosylcob(III)inamide phosphate + GDP + H(+) [RHEA:15765]
Step 7 of 7: adenosylcobinamide-GDP ribazoletransferase (EC 2.7.8.26). Genes: cobS (G4Z05_04235, A0A6B3TN49)
  alpha-ribazole + adenosylcob(III)inamide-GDP = adenosylcob(III)alamin + GMP + H(+) [RHEA:16049]
  alpha-ribazole 5'-phosphate + adenosylcob(III)inamide-GDP = adenosylcob(III)alamin 5'-phosphate + GMP + H(+) [RHEA:23560]

Not placed at a step:
Member: threonine-phosphate decarboxylase (EC 4.1.1.81). Genes: G4Z05_04250 (A0A6B3TPS3)
  O-phospho-L-threonine + H(+) = (R)-1-aminopropan-2-yl phosphate + CO2 [RHEA:11492]
Other members. Genes: cobD (G4Z05_04255, A0A6B3TNE8), G4Z05_04225 (A0A6B3TNX8), cobQ (G4Z05_04240, A0A6B3TP35)
